Organism: Flavihumibacter petaseus NBRC 106054. Proteins placed by automatic annotation (unreviewed entries).

Sub-pathway: L-glutamate 5-semialdehyde from L-glutamate
Step 2 of 2: glutamate-5-semialdehyde dehydrogenase (EC 1.2.1.41). Genes: proA (FPE01S_02_03110, A0A0E9MZM6)
  L-glutamate 5-semialdehyde + phosphate + NADP(+) = L-glutamyl 5-phosphate + NADPH + H(+) [RHEA:19541]

Sub-pathway: L-proline from L-glutamate 5-semialdehyde
Step 1 of 1: pyrroline-5-carboxylate reductase (EC 1.5.1.2). Genes: proC (FPE01S_03_02150, A0A0E9N2E7)
  L-proline + NADP(+) = (S)-1-pyrroline-5-carboxylate + NADPH + 2 H(+) [RHEA:14109]
  L-proline + NAD(+) = (S)-1-pyrroline-5-carboxylate + NADH + 2 H(+) [RHEA:14105]

Not placed at a step:
Other members. Genes: rocD (FPE01S_02_07830, A0A0E9N0Z0)

Pathway: L-proline biosynthesis (amino-acid biosynthesis) in Flavihumibacter petaseus NBRC 106054.
